Organism: Cenchrus purpureus
Source: MapMan bin assignment (PLAZA 5.0)

Genes assigned to this bin (1):
- GWHGAORA020467

MapMan bin: RNA processing > organelle machinery > RNA modification > C-to-U RNA editing > PPR-type RNA editing factor activities > RNA editing factor (SLO1)
Identifier: 16.11.3.3.4.1
Parent bin: RNA processing > organelle machinery > RNA modification > C-to-U RNA editing > PPR-type RNA editing factor activities
